MapMan bin: RNA biosynthesis > organelle machinery > RNA polymerase activities > plastid-encoded RNA polymerase (PEP) complex > regulatory co-factor components > component TAC5
Species: Acer truncatum
Database: MapMan bin assignment (PLAZA 5.0)
Identifier: 15.6.1.2.3.1
Parent bin: RNA biosynthesis > organelle machinery > RNA polymerase activities > plastid-encoded RNA polymerase (PEP) complex > regulatory co-factor components

Genes assigned to this bin (1):
- Atru.chr4.1737
